1-deoxy-D-xylulose 5-phosphate biosynthesis in Photobacterium sanctipauli

Class: Metabolic intermediate biosynthesis. Proteins placed by automatic annotation (unreviewed entries).

Sub-pathway: 1-deoxy-D-xylulose 5-phosphate from D-glyceraldehyde 3-phosphate and pyruvate
Step 1 of 1: 1-deoxy-D-xylulose-5-phosphate synthase (EC 2.2.1.7). Genes: dxs (C9I98_12045, A0A2T3NTM9)
  D-glyceraldehyde 3-phosphate + pyruvate + H(+) = 1-deoxy-D-xylulose 5-phosphate + CO2 [RHEA:12605]
